A KEGG organism pathway
Organism: Burkholderia aenigmatica (Prokaryotes > Bacteria > Betaproteobacteria > Burkholderia)
Derived from the reference map by orthology, which does not show that the pathway is active here.

[Genes]
L3V59_24300: choloylglycine hydrolase family protein [K01442; EC 3.5.1.24]

Name of this pathway: Secondary bile acid biosynthesis - Burkholderia aenigmatica
KEGG pathway baen00121
Class: Metabolism > Lipid metabolism
